Organism: Rhodococcus equi 103S. Proteins placed by automatic annotation (unreviewed entries).

Member: purine-nucleoside phosphorylase (EC 2.4.2.1). Genes: REQ_34200 (A0A3S5YA27)
  a purine 2'-deoxy-D-ribonucleoside + phosphate = a purine nucleobase + 2-deoxy-alpha-D-ribose 1-phosphate [RHEA:36431]

Pathway: purine nucleoside salvage (purine metabolism) in Rhodococcus equi 103S.
